Organism: Schaalia turicensis ACS-279-V-Col4. Proteins placed by automatic annotation (unreviewed entries).

Member: glucose-1-phosphate adenylyltransferase (EC 2.7.7.27). Genes: glgC (HMPREF9241_00915, K0ZFI9)
  alpha-D-glucose 1-phosphate + ATP + H(+) = ADP-alpha-D-glucose + diphosphate [RHEA:12120]
Other members. Genes: glgB (HMPREF9241_01045, K0ZFX2)

Pathway: glycogen biosynthesis (glycan biosynthesis) in Schaalia turicensis ACS-279-V-Col4.
